Oxidative phosphorylation in Niphargus virei

Class: Energy metabolism. Proteins placed by automatic annotation (unreviewed entries).

Member: cytochrome-c oxidase (EC 7.1.1.9). Genes: COI (Q1ALF8)
  4 Fe(II)-[cytochrome c] + O2 + 8 H(+)(in) = 4 Fe(III)-[cytochrome c] + 2 H2O + 4 H(+)(out) [RHEA:11436]
